# Benzoate degradation - Lysinibacillus fusiformis
KEGG pathway lfu00362
Organism: Lysinibacillus fusiformis (Prokaryotes > Bacteria > Bacilli > Lysinibacillus)
Projected from a reference pathway through KEGG orthologs, so not all of it need apply to this organism.
Class: Metabolism > Xenobiotics biodegradation and metabolism

Reactions:
* Catechol => 2-Hydroxymuconate semialdehyde. Catechol + Oxygen <=> 2-Hydroxymuconate semialdehyde (R00816, EC 1.13.11.2). Catalysed by catechol 2,3-dioxygenase: HR49_04155.
* 2-Hydroxymuconate <=> gamma-Oxalocrotonate (R03966, EC 5.3.2.6). Catalysed by 4-oxalocrotonate tautomerase: HR49_21245.
* 3-Oxoadipyl-CoA => Succinyl-CoA + Acetyl-CoA. Succinyl-CoA + Acetyl-CoA <=> CoA + 3-Oxoadipyl-CoA (R00829, EC 2.3.1.16). Catalysed by acetyl-CoA acyltransferase: HR49_16605, HR49_05040.
* 3-Hydroxypimeloyl-CoA => 3-Oxopimeloyl-CoA. 3-Hydroxypimeloyl-CoA + NAD+ <=> 3-Oxopimeloyl-CoA + NADH + H+ (R05305, EC 1.1.1.35). Catalysed by 3-hydroxyacyl-CoA dehydrogenase: HR49_05035.
* 3-Oxopimeloyl-CoA => Glutaryl-CoA. 3-Oxopimeloyl-CoA + CoA <=> Glutaryl-CoA + Acetyl-CoA (R05586, EC 2.3.1.16). Catalysed by acetyl-CoA acyltransferase: HR49_16605, HR49_05040.
* Crotonoyl-CoA => (S)-3-Hydroxybutanoyl-CoA. (S)-3-Hydroxybutanoyl-CoA <=> Crotonoyl-CoA + H2O (R03026, EC 4.2.1.17). Catalysed by enoyl-CoA hydratase: HR49_11775, HR49_06690.
* (S)-3-Hydroxybutanoyl-CoA => Acetoacetyl-CoA. (S)-3-Hydroxybutanoyl-CoA + NADP+ <=> Acetoacetyl-CoA + NADPH + H+ (R01976, EC 1.1.1.157). Catalysed by 3-hydroxybutyryl-CoA dehydrogenase: HR49_21160.
* Acetoacetyl-CoA => Acetyl-CoA. 2 Acetyl-CoA <=> CoA + Acetoacetyl-CoA (R00238, EC 2.3.1.16, 2.3.1.9). Catalysed by acetyl-CoA C-acetyltransferase: HR49_17735, HR49_21165; acetyl-CoA acyltransferase: HR49_16605, HR49_05040.
* Glutaryl-CoA => Glutaconyl-1-CoA. Glutaryl-CoA + Acceptor <=> Glutaconyl-1-CoA + Reduced acceptor (R05579, EC 1.3.99.32). Catalysed by glutaryl-CoA dehydrogenase (non-decarboxylating): HR49_21765.
* 3-Sulfocatechol => 2-Hydroxymuconate. 3-Sulfocatechol + Oxygen + H2O <=> 2-Hydroxymuconate + Sulfite (R07795, EC 1.13.11.2). Catalysed by catechol 2,3-dioxygenase: HR49_04155.
